MapMan bin: Cellular respiration > oxidative phosphorylation > alternative NAD(P)H dehydrogenase activities > mitochondrial uncoupling protein (PUMP)
Species: Quercus lobata
Database: MapMan bin assignment (PLAZA 5.0)
Identifier: 2.4.2.3
Parent bin: Cellular respiration > oxidative phosphorylation > alternative NAD(P)H dehydrogenase activities

Genes assigned to this bin (3):
- QL07p036228
- QL93p2004_0037
- QL01p027412
